Organism: Meridianimarinicoccus roseus. Proteins placed by automatic annotation (unreviewed entries).

Sub-pathway: UDP-alpha-D-glucuronate from UDP-alpha-D-glucose
Step 1 of 1: UDP-glucose 6-dehydrogenase (EC 1.1.1.22). Genes: DKT77_03660 (A0A2V2LL98)
  UDP-alpha-D-glucose + 2 NAD(+) + H2O = UDP-alpha-D-glucuronate + 2 NADH + 3 H(+) [RHEA:23596]

Pathway: UDP-alpha-D-glucuronate biosynthesis (nucleotide-sugar biosynthesis) in Meridianimarinicoccus roseus.
